Phytohormone action > abscisic acid > perception and signalling > receptor activities > cytoplasm-localized receptor complex > receptor component PYL/RCAR
Spirodela polyrhiza, MapMan bin assignment (MapMan store resource 545)

Identifier: 11.1.2.1.1.1
Parent bin: Phytohormone action > abscisic acid > perception and signalling > receptor activities > cytoplasm-localized receptor complex

Genes assigned to this bin (5):
spipo8g0045900, spipo23g0041000, spipo18g0011300, spipo5g0060900, spipo22g0028700
